EMBL GEMs Solirubrum puertoriconensis MC1A: Cofactor and Prosthetic Group Biosynthesis
Organism: Solirubrum puertoriconensis MC1A
108 reactions and 91 genes.
The model file names no subsystems; reactions are grouped by the subsystem or pathway that their identifiers have in BiGG, VMH, KEGG or MetaCyc, so a group may be only a fragment of its pathway.

reaction | equation | compartment | EC | gene rule | PMID
ADCS: 4-amino-4-deoxychorismate synthase | Chorismate + L-Glutamine => 4-amino-4-deoxychorismate + L-Glutamate | cytosol | 2.6.1.85 | WP_059070622.1 or (WP_059070622.1 and WP_059070945.1) or (WP_059070622.1 and WP_059071959.1) | -
ADCL: 4-aminobenzoate synthase | 4-amino-4-deoxychorismate => 4-Aminobenzoate + H+ + Pyruvate | cytosol | 4.1.3.38 | WP_059070622.1 or WP_059070665.1 or WP_078063272.1 | -
DHPS2: Dihydropteroate synthase | 4-Aminobenzoate + 6-hydroxymethyl-dihydropterin pyrophosphate => Dihydropteroate + Diphosphate | cytosol | 2.5.1.15 | WP_059068923.1 | -
DHFS: Dihydrofolate synthase | ATP + Dihydropteroate + L-Glutamate => ADP + 7,8-Dihydrofolate + H+ + Phosphate | cytosol | 6.3.2.17 | WP_059068923.1 or WP_059071404.1 | -
DHFR: Dihydrofolate reductase | 7,8-Dihydrofolate + H+ + Nicotinamide adenine dinucleotide phosphate - reduced <=> Nicotinamide adenine dinucleotide phosphate + 5,6,7,8-Tetrahydrofolate | cytosol | 1.5.1.3 | WP_059069934.1 | -
DXPS: 1-deoxy-D-xylulose 5-phosphate synthase | Glyceraldehyde 3-phosphate + H+ + Pyruvate => CO2 + 1-deoxy-D-xylulose 5-phosphate | cytosol | 2.2.1.7 | WP_059069500.1 | -
DXPRIi: 1-deoxy-D-xylulose reductoisomerase | 1-deoxy-D-xylulose 5-phosphate + H+ + Nicotinamide adenine dinucleotide phosphate - reduced => 2-C-methyl-D-erythritol 4-phosphate + Nicotinamide adenine dinucleotide phosphate | cytosol | 1.1.1.267 | WP_059072456.1 | -
MEPCT: 2-C-methyl-D-erythritol 4-phosphate cytidylyltransferase | 2-C-methyl-D-erythritol 4-phosphate + CTP + H+ => 4-(cytidine 5'-diphospho)-2-C-methyl-D-erythritol + Diphosphate | cytosol | 2.7.7.60 | WP_059067026.1 | -
CDPMEK: 4-(cytidine 5'-diphospho)-2-C-methyl-D-erythritol kinase | 4-(cytidine 5'-diphospho)-2-C-methyl-D-erythritol + ATP => 2-phospho-4-(cytidine 5'-diphospho)-2-C-methyl-D-erythritol + ADP + H+ | cytosol | 2.7.1.148 | WP_059067489.1 | -
MECDPS: 2-C-methyl-D-erythritol 2,4-cyclodiphosphate synthase | 2-phospho-4-(cytidine 5'-diphospho)-2-C-methyl-D-erythritol => 2-C-methyl-D-erythritol 2,4-cyclodiphosphate + CMP | cytosol | 4.6.1.12 | WP_059071929.1 | -
PDX5PS: Pyridoxine 5'-phosphate synthase | 1-deoxy-D-xylulose 5-phosphate + Nicotinamide adenine dinucleotide + O-Phospho-4-hydroxy-L-threonine => CO2 + H+ + 2 H2O + Nicotinamide adenine dinucleotide - reduced + Pyridoxine 5'-phosphate + Phosphate | cytosol | - | WP_059071152.1 or (WP_059071152.1 and WP_059071956.1) | -
PDX5POi: Pyridoxine 5'-phosphate oxidase | O2 + Pyridoxine 5'-phosphate => Hydrogen peroxide + Pyridoxal 5'-phosphate | cytosol | 1.4.3.5 | WP_059070709.1 | -
ALATA_D2: D-alanine transaminase | D-Alanine + Pyridoxal 5'-phosphate => Pyridoxamine 5'-phosphate + Pyruvate | cytosol | - | WP_059071631.1 | -
HYPOE: Hypothetical enyme | H2O + Pyridoxamine 5'-phosphate => Phosphate + Pyridoxamine | cytosol | 3.1.3.74 | - | -
PYAM5PO: Pyridoxamine 5'-phosphate oxidase | H2O + O2 + Pyridoxamine 5'-phosphate => Hydrogen peroxide + Ammonium + Pyridoxal 5'-phosphate | cytosol | 1.4.3.5 | WP_059070709.1 | -
ALATA_L2: Alanine transaminase | L-Alanine + Pyridoxal 5'-phosphate => Pyridoxamine 5'-phosphate + Pyruvate | cytosol | - | WP_059071631.1 | -
GLUTRS: Glutamyl-tRNA synthetase | ATP + L-Glutamate + TRNA (Glu) => AMP + L-Glutamyl-tRNA(Glu) + Diphosphate | cytosol | 6.1.1.24 | WP_059071696.1 | -
GLUTRR: Glutamyl-tRNA reductase | L-Glutamyl-tRNA(Glu) + H+ + Nicotinamide adenine dinucleotide phosphate - reduced => L-Glutamate 1-semialdehyde + Nicotinamide adenine dinucleotide phosphate + TRNA (Glu) | cytosol | 1.2.1.70 | WP_059071746.1 | -
G1SAT: Glutamate-1-semialdehyde aminotransferase | L-Glutamate 1-semialdehyde <=> 5-Amino-4-oxopentanoate | cytosol | 5.4.3.8 | WP_059070989.1 | -
PPBNGS: Porphobilinogen synthase | 2 5-Amino-4-oxopentanoate => H+ + 2 H2O + Porphobilinogen | cytosol | 4.2.1.24 | WP_059068853.1 | -
HMBS: Hydroxymethylbilane synthase | H2O + 4 Porphobilinogen => Hydroxymethylbilane + 4 Ammonium | cytosol | 4.3.1.8 | WP_059072299.1 | -
UPP3S: Uroporphyrinogen-III synthase | Hydroxymethylbilane => H2O + Uroporphyrinogen III | cytosol | 4.2.1.75 | WP_059071903.1 | -
UPP3MT: Uroporphyrinogen methyltransferase | 2 S-Adenosyl-L-methionine + Uroporphyrinogen III => 2 S-Adenosyl-L-homocysteine + Dihydrosirohydrochlorin + H+ | cytosol | 2.1.1.107 | WP_059071903.1 or WP_059071991.1 or WP_078063204.1 | -
SHCHD2: Sirohydrochlorin dehydrogenase (NAD) | Dihydrosirohydrochlorin + Nicotinamide adenine dinucleotide => H+ + Nicotinamide adenine dinucleotide - reduced + Sirohydrochlorin | cytosol | 1.3.1.76 | WP_059071991.1 or WP_078063204.1 | -
SHCHF: Sirohydrochlorin ferrochelatase | Fe2+ + Sirohydrochlorin => 3 H+ + Siroheme | cytosol | 4.99.1.4 | WP_059071991.1 or WP_078063204.1 | -
SHCHD3 | Dihydrosirohydrochlorin + Nicotinamide adenine dinucleotide => H+ + Nicotinamide adenine dinucleotide - reduced + Sirohydrochlorin 2 | cytosol | - | WP_059071991.1 | -
UPPDC1: Uroporphyrinogen decarboxylase (uroporphyrinogen III) | 4 H+ + Uroporphyrinogen III => 4 CO2 + Coproporphyrinogen III | cytosol | 4.1.1.37 | WP_059068352.1 | -
CPPPGO: Coproporphyrinogen oxidase (O2 required) | Coproporphyrinogen III + 2 H+ + O2 => 2 CO2 + 2 H2O + Protoporphyrinogen IX | cytosol | 1.3.3.3 | WP_059070682.1 or WP_059071520.1 | -
PPPGO: Protoporphyrinogen oxidase (aerobic) | 1.5 O2 + Protoporphyrinogen IX => 3 H2O + Protoporphyrin | cytosol | 1.3.3.4 | WP_059071763.1 | -
FCLT: Ferrochelatase | Fe2+ + Protoporphyrin => 2 H+ + Protoheme | cytosol | 4.99.1.1 | WP_059072768.1 | -
HEMEOS: Heme O synthase | Farnesyl diphosphate + H2O + Protoheme => Heme O + Diphosphate | cytosol | 2.5.1.- | WP_059072520.1 | -
CPPPGO2: Oxygen Independent coproporphyrinogen-III oxidase | 2 S-Adenosyl-L-methionine + Coproporphyrinogen III => 2 CO2 + 2 5'-Deoxyadenosine + 2 L-Methionine + Protoporphyrinogen IX | cytosol | 1.3.99.22 | WP_059071520.1 | -
5DOAN: 5'-deoxyadenosine nuclosidase | 5'-Deoxyadenosine + H2O => 5'-deoxyribose + Adenine | cytosol | - | - | -
OHPBAT: O-Phospho-4-hydroxy-L-threonine:2-oxoglutarate aminotransferase | L-Glutamate + 2-Oxo-3-hydroxy-4-phosphobutanoate <=> 2-Oxoglutarate + O-Phospho-4-hydroxy-L-threonine | cytosol | 2.6.1.52 | WP_059071222.1 | -
4HTHRS: 4-Hydroxy-L-threonine synthase | H2O + O-Phospho-4-hydroxy-L-threonine => 4-Hydroxy-L-threonine + Phosphate | cytosol | 4.2.3.1 | WP_059071724.1 | -
4HTHRK: 4-Hydroxy-L-threonine kinase | 4-Hydroxy-L-threonine + ATP => ADP + H+ + O-Phospho-4-hydroxy-L-threonine | cytosol | 2.7.1 | - | -
ASP1DC: Aspartate 1-decarboxylase | L-Aspartate + H+ => Beta-Alanine + CO2 | cytosol | 4.1.1.15 | WP_059071705.1 | -
PANTS: Pantothenate synthase | Beta-Alanine + ATP + (R)-Pantoate => AMP + H+ + (R)-Pantothenate + Diphosphate | cytosol | 6.3.2.1 | WP_059071704.1 | -
PNTK: Pantothenate kinase | ATP + (R)-Pantothenate => D-4'-Phosphopantothenate + ADP + H+ | cytosol | 2.7.1.33 | WP_059072293.1 | -
ASPO6: L-aspartate oxidase | L-Aspartate + O2 => H+ + Hydrogen peroxide + Iminoaspartate | cytosol | 1.4.3.16 | - | -
QULNS: Quinolinate synthase | Dihydroxyacetone phosphate + Iminoaspartate => 2 H2O + Phosphate + Quinolinate | cytosol | 2.5.1.72 | - | -
NNDPR: Nicotinate-nucleotide diphosphorylase (carboxylating) | 2 H+ + 5-Phospho-alpha-D-ribose 1-diphosphate + Quinolinate => CO2 + Nicotinate D-ribonucleotide + Diphosphate | cytosol | 2.4.2.19 | WP_059071580.1 | -
BTS2: Biotin synthase (ala-L producing) | L-Cysteine + Dethiobiotin => L-Alanine + Biotin + 2 H+ | cytosol | - | WP_059070846.1 | -
BTS3r: Biotin synthase | Dethiobiotin + 2 Sulfur <=> Biotin + Hydrogen sulfide | cytosol | 2.8.1.6 | - | -
BTS4: Biotin synthase | S-Adenosyl-L-methionine + Dethiobiotin + Sulfur => Biotin + 5'-Deoxyadenosine + H+ + L-Methionine | cytosol | 2.8.1.6 | WP_059070846.1 | -
DB4PS: 3,4-Dihydroxy-2-butanone-4-phosphate synthase | D-Ribulose 5-phosphate => 3,4-dihydroxy-2-butanone 4-phosphate + Formate + H+ | cytosol | 4.1.99.12 | WP_059071281.1 | -
RBFSa: Riboflavin synthase | 4-(1-D-Ribitylamino)-5-aminouracil + 3,4-dihydroxy-2-butanone 4-phosphate => 6,7-Dimethyl-8-(1-D-ribityl)lumazine + 2 H2O + Phosphate | cytosol | 2.5.1.78 | WP_059071680.1 or (WP_059070795.1 and WP_059071680.1) | -
RBFSb: Riboflavin synthase | 2 6,7-Dimethyl-8-(1-D-ribityl)lumazine => 4-(1-D-Ribitylamino)-5-aminouracil + Riboflavin | cytosol | 2.5.1.9 | WP_059071680.1 or (WP_059070795.1 and WP_059071680.1) | -
RBFK: Riboflavin kinase | ATP + Riboflavin => ADP + FMN + H+ | cytosol | 2.7.1.26 | WP_059072545.1 | -
FMNAT: FMN adenylyltransferase | ATP + FMN + H+ => Flavin adenine dinucleotide oxidized + Diphosphate | cytosol | 2.7.7.2 | WP_059072545.1 | -
FMNRx: FMN reductase | FMN + H+ + Nicotinamide adenine dinucleotide - reduced => Reduced FMN + Nicotinamide adenine dinucleotide | cytosol | 1.5.1.42 | WP_059071560.1 | -
FMNRx2: FMN reductase | FMN + H+ + Nicotinamide adenine dinucleotide phosphate - reduced => Reduced FMN + Nicotinamide adenine dinucleotide phosphate | cytosol | 1.5.1.39 | WP_059068373.1 | -
DMPPS: 1-hydroxy-2-methyl-2-(E)-butenyl 4-diphosphate reductase (dmpp) | H+ + 1-hydroxy-2-methyl-2-(E)-butenyl 4-diphosphate + Nicotinamide adenine dinucleotide - reduced => Dimethylallyl diphosphate + H2O + Nicotinamide adenine dinucleotide | cytosol | 1.17.1.2 | WP_059067372.1 or WP_059068072.1 or WP_059072561.1 | -
DMATT: Dimethylallyltranstransferase | Dimethylallyl diphosphate + Isopentenyl diphosphate => Geranyl diphosphate + Diphosphate | cytosol | 2.5.1.1 | WP_059068129.1 or WP_059071674.1 | -
GRTT: Geranyltranstransferase | Geranyl diphosphate + Isopentenyl diphosphate => Farnesyl diphosphate + Diphosphate | cytosol | 2.5.1.10 | WP_059068129.1 or WP_059071674.1 | -
OCTDPS: Octaprenyl pyrophosphate synthase | Farnesyl diphosphate + 5 Isopentenyl diphosphate => All-trans-Octaprenyl diphosphate + 5 Diphosphate | cytosol | 2.5.1.90 | WP_059068129.1 | -
DHNAOT: 1,4-dihydroxy-2-naphthoate octaprenyltransferase | 1,4-Dihydroxy-2-naphthoate + All-trans-Octaprenyl diphosphate => 2-Demethylmenaquinone 8 + CO2 + H+ + Diphosphate | cytosol | - | WP_059069576.1 | -
AMMQT8_2: S-adenosylmethione:2-demethylmenaquinone methyltransferase | 2-Demethylmenaquinone 8 + S-Adenosyl-L-methionine => S-Adenosyl-L-homocysteine + H+ + Menaquinone 8 | cytosol | - | WP_059069722.1 | -
DHNAOT4: 1,4-dihydroxy-2-naphthoate octaprenyltransferase | 1,4-Dihydroxy-2-naphthoate + H+ + All-trans-Octaprenyl diphosphate => 2-Demethylmenaquinol 8 + CO2 + Diphosphate | cytosol | 2.5.1.74 | WP_059069576.1 | -
AMMQLT8: S-adenosylmethione:2-demthylmenaquinole methyltransferase (menaquinone 8) | 2-Demethylmenaquinol 8 + S-Adenosyl-L-methionine => S-Adenosyl-L-homocysteine + H+ + Menaquinol 8 | cytosol | 2.1.1.163 | WP_059069722.1 or WP_059071213.1 | -
UDCPDPS: Undecaprenyl diphosphate synthase | Farnesyl diphosphate + 8 Isopentenyl diphosphate => 8 Diphosphate + Undecaprenyl diphosphate | cytosol | 2.5.1, 2.5.1.31, 2.5.1. | WP_059071966.1 | -
E4PD: Erythrose 4-phosphate dehydrogenase | D-Erythrose 4-phosphate + H2O + Nicotinamide adenine dinucleotide <=> 4-Phospho-D-erythronate + 2 H+ + Nicotinamide adenine dinucleotide - reduced | cytosol | 1.2.1.72 | WP_059070470.1 | -
PERD: Erythronate 4-phosphate (4per) dehydrogenase | 4-Phospho-D-erythronate + Nicotinamide adenine dinucleotide <=> H+ + Nicotinamide adenine dinucleotide - reduced + 2-Oxo-3-hydroxy-4-phosphobutanoate | cytosol | 1.1.1.290 | WP_059071154.1 | -
GDPDPK: GDP diphosphokinase | ATP + GDP => AMP + H+ + Guanosine 3',5'-bis(diphosphate) | cytosol | 2.7.6.5 | WP_059072715.1 | -
PPGPPDP: Guanosine-3',5'-bis(diphosphate) 3'-diphosphatase | H2O + Guanosine 3',5'-bis(diphosphate) => GDP + Diphosphate | cytosol | 3.1.7.2 | WP_059071977.1 | -
GTHRDHpp: Glutathione hydralase (periplasmic) | Reduced glutathione + H2O => Cys-Gly + L-Glutamate | periplasm | 3.4.19, 3.4.19.13 | WP_078063291.1 | -
GTPCI: GTP cyclohydrolase I | GTP + H2O => 2-Amino-4-hydroxy-6-(erythro-1,2,3-trihydroxypropyl)dihydropteridine triphosphate + Formate + H+ | cytosol | 3.5.4.16 | WP_059072392.1 | -
DNTPPA: Dihydroneopterin triphosphate pyrophosphatase | 2-Amino-4-hydroxy-6-(erythro-1,2,3-trihydroxypropyl)dihydropteridine triphosphate + H2O => Dihydroneopterin monophosphate + H+ + Diphosphate | cytosol | 3.6.1.67 | WP_059068612.1 or WP_059070496.1 or WP_059070718.1 or WP_059072481.1 | -
DNMPPA: Dihydroneopterin monophosphate dephosphorylase | Dihydroneopterin monophosphate + H2O => Dihydroneopterin + Phosphate | cytosol | 3.6.1.- | WP_059070496.1 or WP_059070718.1 | -
DHNPA2r: Dihydroneopterin aldolase reversible | Dihydroneopterin <=> 6-hydroxymethyl dihydropterin + Glycolaldehyde | cytosol | 4.1.2.25 | WP_059071005.1 | -
HPPK2: 6-hydroxymethyl-dihydropterin pyrophosphokinase | 6-hydroxymethyl dihydropterin + ATP => 6-hydroxymethyl-dihydropterin pyrophosphate + AMP + H+ | cytosol | 2.7.6.3 | WP_059068125.1 | -
GTPCII2: GTP cyclohydrolase II (25drapp) | GTP + 3 H2O => 2,5-Diamino-6-(ribosylamino)-4-(3H)-pyrimidinone 5'-phosphate + Formate + 2 H+ + Diphosphate | cytosol | 3.5.4.25 | WP_059071281.1 | -
DHPPDA2: Diaminohydroxyphosphoribosylaminopryrimidine deaminase (25drapp) | 2,5-Diamino-6-(ribosylamino)-4-(3H)-pyrimidinone 5'-phosphate + H+ + H2O => 5-Amino-6-(5'-phosphoribosylamino)uracil + Ammonium | cytosol | 3.5.4.26 | WP_059071762.1 | -
APRAUR: 5-amino-6-(5-phosphoribosylamino)uracil reductase | 5-Amino-6-(5'-phosphoribosylamino)uracil + H+ + Nicotinamide adenine dinucleotide phosphate - reduced => 5-Amino-6-(5'-phosphoribitylamino)uracil + Nicotinamide adenine dinucleotide phosphate | cytosol | 1.1.1.193 | WP_059071762.1 | -
PMDPHT: Pyrimidine phosphatase | 5-Amino-6-(5'-phosphoribitylamino)uracil + H2O => 4-(1-D-Ribitylamino)-5-aminouracil + Phosphate | cytosol | 3.1.3.- | - | -
GTPDPK: GTP diphosphokinase | ATP + GTP => AMP + Guanosine 3'-diphosphate 5'-triphosphate + H+ | cytosol | 2.7.6.5 | WP_059072715.1 | -
GDPTPDP: Guanosine 3'-diphosphate 5'-triphosphate 3'-diphosphatase | Guanosine 3'-diphosphate 5'-triphosphate + H2O => GTP + Diphosphate | cytosol | 3.1.7.2 | WP_059071977.1 | -
ICHORS: Isochorismate synthase | Chorismate <=> Isochorismate | cytosol | 5.4.4.2 | WP_059069733.1 | -
IPDPS: 1-hydroxy-2-methyl-2-(E)-butenyl 4-diphosphate reductase (ipdp) | H+ + 1-hydroxy-2-methyl-2-(E)-butenyl 4-diphosphate + Nicotinamide adenine dinucleotide - reduced => H2O + Isopentenyl diphosphate + Nicotinamide adenine dinucleotide | cytosol | 1.17.1.2 | WP_059067372.1 or WP_059068072.1 or WP_059072561.1 | -
LIPOCT: Lipoyl(octanoyl) transferase | H+ + Octanoyl-ACP (n-C8:0ACP) => Acyl carrier protein + Octanoate (protein bound) | cytosol | - | WP_078063191.1 | -
LIPOS: Lipoate synthase | [4Fe-4S] iron-sulfur cluster + 2 S-Adenosyl-L-methionine + H+ + Nicotinamide adenine dinucleotide + Octanoate (protein bound) => [2Fe-2S] iron-sulfur cluster + 2 5'-Deoxyadenosine + 2 Fe2+ + Lipoate (protein bound) + 2 L-Methionine + Nicotinamide adenine dinucleotide - reduced | cytosol | - | WP_059068969.1 | -
BTS5: Biotin synthase | [2Fe-2S] iron-sulfur cluster + S-Adenosyl-L-methionine + Dethiobiotin => [2Fe-1S] desulfurated iron-sulfur cluster + Biotin + 5'-Deoxyadenosine + H+ + L-Methionine | cytosol | - | WP_059070846.1 | -
I2FE2SR: ISC [2Fe-2S] regeneration | [2Fe-1S] desulfurated iron-sulfur cluster + IscS with bound sulfur + IscU scaffold protein => 4 H+ + IscS sulfur acceptor protein + IscU with bound [2Fe-2S] cluster | cytosol | - | WP_059069919.1 and WP_059069920.1 | -
ICYSDS: ISC Cysteine desulfuration | L-Cysteine + IscS sulfur acceptor protein => L-Alanine + IscS with bound sulfur | cytosol | - | WP_059069920.1 or WP_059071978.1 | -
I2FE2SS2: ISC [2Fe-2S] Synthesis II | Flavin adenine dinucleotide reduced + 2 Fe2+ + 2 IscS with bound sulfur + IscU with bound [2Fe-2S] cluster => Flavin adenine dinucleotide oxidized + 6 H+ + 2 IscS sulfur acceptor protein + IscU with two bound [2Fe-2S] clusters | cytosol | - | - | -
I4FE4SR: ISC [4Fe-4S] Reduction | Flavin adenine dinucleotide reduced + 2 H+ + IscU with two bound [2Fe-2S] clusters => Flavin adenine dinucleotide oxidized + IscU with bound [4Fe-4S] cluster | cytosol | - | WP_059069919.1 | -
I4FE4ST: ISC [4Fe-4S] Transfer | 4 H+ + IscU with bound [4Fe-4S] cluster => [4Fe-4S] iron-sulfur cluster + IscU scaffold protein | cytosol | - | WP_059069914.1 and WP_059069919.1 | -
I2FE2ST: ISC [2Fe-2S] Transfer | 4 H+ + IscU with bound [2Fe-2S] cluster => [2Fe-2S] iron-sulfur cluster + IscU scaffold protein | cytosol | - | WP_059069914.1 and WP_059069919.1 | -
MOHMT: 3-methyl-2-oxobutanoate hydroxymethyltransferase | 3-Methyl-2-oxobutanoate + H2O + 5,10-Methylenetetrahydrofolate => 2-Dehydropantoate + 5,6,7,8-Tetrahydrofolate | cytosol | 2.1.2.11 | WP_059072403.1 | -
DPR: 2-dehydropantoate 2-reductase | 2-Dehydropantoate + H+ + Nicotinamide adenine dinucleotide phosphate - reduced => Nicotinamide adenine dinucleotide phosphate + (R)-Pantoate | cytosol | 1.1.1.169 | - | -
NADDP: NAD diphosphatase | H2O + Nicotinamide adenine dinucleotide => AMP + 2 H+ + NMN | cytosol | 3.6.1.9 | WP_059071310.1 | -
NMNAT: Nicotinamide-nucleotide adenylyltransferase | ATP + H+ + NMN => Nicotinamide adenine dinucleotide + Diphosphate | cytosol | 2.7.7.18 | WP_059069810.1 or WP_059071186.1 or WP_059072145.1 or WP_059072265.1 | -
NADK: NAD kinase | ATP + Nicotinamide adenine dinucleotide => ADP + H+ + Nicotinamide adenine dinucleotide phosphate | cytosol | 2.7.1.23 | WP_059071963.1 | -
NADS1: NAD synthase (nh3) | ATP + Deamino-NAD+ + Ammonium => AMP + H+ + Nicotinamide adenine dinucleotide + Diphosphate | cytosol | 6.3.1.5 | WP_059067519.1 | -
NMNR: Nmn hydrolysis | H2O + NMN => Phosphate + N Ribosylnicotinamide C11H15N2O5 | extracellular space | 3.1.3.5 | WP_059072393.1 | -
NNAM: Nicotinamidase | H2O + Nicotinamide => Nicotinate + Ammonium | cytosol | 3.5.1.19 | WP_059071451.1 | -
NAMNPP: Nicotinic acid mononucleotide pyrophosphorylase | ATP + H2O + Nicotinate + 5-Phospho-alpha-D-ribose 1-diphosphate => ADP + Nicotinate D-ribonucleotide + Phosphate + Diphosphate | cytosol | 6.3.4.21 | WP_059069192.1 | -
PPCDC: Phosphopantothenoylcysteine decarboxylase | N-((R)-4-Phosphopantothenoyl)-L-cysteine + H+ => CO2 + Pantetheine 4'-phosphate | cytosol | 4.1.1.36 | - | -
PTPATi: Pantetheine-phosphate adenylyltransferase | ATP + H+ + Pantetheine 4'-phosphate => Dephospho-CoA + Diphosphate | cytosol | 2.7.7.3 | WP_059069814.1 | -
DPCOAK: Dephospho-CoA kinase | ATP + Dephospho-CoA => ADP + Coenzyme A + H+ | cytosol | 2.7.1.24 | WP_059071737.1 | -
PYDXK: Pyridoxal kinase | ATP + Pyridoxal => ADP + H+ + Pyridoxal 5'-phosphate | cytosol | 2.7.1.35 | - | -
RNMK: Ribosylnicotinamide kinase | ATP + N Ribosylnicotinamide C11H15N2O5 => ADP + H+ + NMN | cytosol | 2.7.1.22 | WP_059071186.1 or WP_078063148.1 | -
SUCBZS: O-succinylbenzoate-CoA synthase | 2-Succinyl-6-hydroxy-2,4-cyclohexadiene-1-carboxylate => H2O + O-Succinylbenzoate | cytosol | 4.2.1.113 | - | -
SUCBZL: O-succinylbenzoate-CoA ligase | ATP + Coenzyme A + O-Succinylbenzoate => AMP + Diphosphate + O-Succinylbenzoyl-CoA | cytosol | 6.2.1.26 | WP_078062953.1 | -
NPHS: Naphthoate synthase | O-Succinylbenzoyl-CoA => Coenzyme A + 1,4-Dihydroxy-2-naphthoate | cytosol | 4.1.3.36 | WP_059069728.1 | -
TMK: Thiamine kinase | ATP + Thiamin => ADP + H+ + Thiamin monophosphate | cytosol | 2.7.1.89 | - | -
TMPK: Thiamine-phosphate kinase | ATP + Thiamin monophosphate => ADP + Thiamine diphosphate | cytosol | 2.7.4.16 | WP_059069962.1 | -
TDP: Thiamin pyrophosphatase | H2O + Thiamine diphosphate => H+ + Phosphate + Thiamin monophosphate | cytosol | 3.6.1.15 | WP_059069818.1 | -